L-phenylalanine biosynthesis in Fonsecaea multimorphosa CBS 102226

Class: Amino-acid biosynthesis. Proteins placed by automatic annotation (unreviewed entries).

Other members. Genes: Z520_09995 (A0A0D2GXJ5)
